Organism: Candidatus Daviesbacteria bacterium, genome GCA_016432425.1 (Other_Bacteria); 4 of 10 orthologous groups of one pathway present.

- PyrE, Orotate phosphoribosyltransferase (COG0461; EC 2.4.2.10): HYW45_02975 (QQG43139.1, 203 aa)
- Adk, Adenylate kinase (COG0563; EC 2.7.4.3): HYW45_01285 (QQG43633.1, 176 aa)
- Ndk, Nucleoside diphosphate kinase (COG0105; EC 2.7.4.6): HYW45_02735 (QQG43097.1, 200 aa)
- PyrG, CTP synthase (UTP-ammonia lyase) (COG0504; EC 6.3.4.2): HYW45_03025 (QQG43148.1, 543 aa)
Not found in this genome: PyrB (COG0540), PyrC (COG0418), AllB (COG0044), PyrD (COG0167), PyrF (COG0284), PyrH (COG0528)

Pathway or system: Pyrimidine biosynthesis.
